Organism: Oryza nivara
Source: OnivaraCyc enzyme list, placed on PMN pathways by enzyme name (computationally predicted pathway/genome database)

Steps:
1. sucrose + UDP + H+ => UDP-α-D-glucose + β-D-fructofuranose (EC 2.4.1.13)
   enzyme: sucrose synthase, encoded by ONIVA06G07520, ONIVA06G07030, ONIVA09G07780, ONIVA04G03500, ONIVA03G22620, ONIVA03G17820, ONIVA07G20760, ONIVA02G41240
2. UDP-α-D-glucose + diphosphate <=> α-D-glucopyranose 1-phosphate + UTP + H+ (EC 2.7.7.64, 2.7.7.9)
   no enzyme is linked to this step in the database
3. α-D-glucopyranose 1-phosphate <=> D-glucopyranose 6-phosphate (EC 5.4.2.2)
   enzyme: phosphoglucomutase, encoded by ONIVA10G04380, ONIVA03G33050, ONIVA03G29420, ONIVA07G10610
4. α-D-glucose 6-phosphate <=> β-D-fructofuranose 6-phosphate (EC 5.3.1.9)
   enzyme: glucose-6-phosphate isomerase, encoded by ONIVA06G11360, ONIVA09G13730, ONIVA08G20270, ONIVA03G37510
5. β-D-fructofuranose + ATP => H+ + β-D-fructofuranose 6-phosphate + ADP (EC 2.7.1.4)
   enzyme: fructokinase, encoded by ONIVA06G09650, ONIVA03G26560, ONIVA08G00970, ONIVA01G45290, ONIVA01G42330, ONIVA07G07190
   follows step 1

Genes (22): ONIVA06G07520, ONIVA06G07030, ONIVA09G07780, ONIVA04G03500, ONIVA03G22620, ONIVA03G17820, ONIVA07G20760, ONIVA02G41240, ONIVA10G04380, ONIVA03G33050, ONIVA03G29420, ONIVA07G10610, ONIVA06G11360, ONIVA09G13730, ONIVA08G20270, ONIVA03G37510, ONIVA06G09650, ONIVA03G26560, ONIVA08G00970, ONIVA01G45290, ONIVA01G42330, ONIVA07G07190

Pathway name: sucrose degradation II (sucrose synthase)

Identifier: PWY-3801
Pathway class: Sucrose Degradation
Linked pathways: β-D-fructofuranose 6-phosphate -> glycolysis II (from fructose 6-phosphate)
Expected taxonomic range: Cyanobacteriota; Viridiplantae
Evidence in the reference record: experimental

Summary (from the reference record of this pathway):
Oxygen deprivation is a primary stress in plants subjected to flooding. Under low oxygen tensions, plants modify several aspects of their metabolism, in particular by shifting from respiratory to fermentative energy production. Increased activity of the ethanol fermentation pathway from pyruvate allows reoxidation of NADH produced in glycolysis, thus enabling the plant to generate ATP independent of oxidative phosphorylation [PMID 11787018]. Anaerobic treatment of maize seedling was shown to drastically alter the profile of total protein synthesis. In an anaerobic environment 20 proteins, which account for more than 70% of the total translation, are selectively synthesized [PMID 7418006]. Most of the anaerobic proteins identified were found to be enzymes of glycolysis or sugar-phosphate metabolism: sucrose synthase, aldolase, pyruvate decarboxylase, enolase, glucose-6-phosphate isomerase, glyceraldehyde-3-phosphate dehydrogenase, alcohol dehydrogenase [PMID 12509333]. Under anaerobic conditions, sucrose is mobilized from several other pathways to enter glycolysis via its conversion to glucose and fructose. Whereas in an aerobic environment the end-product of glycolysis: pyruvate, is metabolized into acetyl-CoA and carbon dioxide, under anaerobic conditions, pyruvate is metabolized to form either lactate or ethanol. Evidence suggests that the reduction of pyruvate to lactate by lactate dehydrogenase is a minor pathway. Indeed, the lowering of pH concomitant to lactate accumulation is likely to switch off lactate production whilst activating pyruvate decarboxylase involved in the conversion of pyruvate to acetaldehyde, in turn metabolized to ethanol by alcohol dehydrogenase.
